# Amino acid metabolism > degradation > branched-chain amino acid > branched-chain alpha-keto acid dehydrogenase complex > dihydrolipoamide dehydrogenase component E3

Organism: Asparagus officinalis
Source: MapMan bin assignment (PLAZA 5.0)

Genes assigned to this bin (2):
- evm.TU.AsparagusV1_02.2244.V1.1
- evm.TU.AsparagusV1_07.1148.V1.1

Identifier: 4.2.7.2.3
Parent bin: Amino acid metabolism > degradation > branched-chain amino acid > branched-chain alpha-keto acid dehydrogenase complex
